Pathway: Lipopolysaccharide biosynthesis - Leptospira iowaensis
KEGG pathway liow00540
Organism: Leptospira iowaensis (Prokaryotes > Bacteria > Spirochaetota > Leptospira)
Projected from a reference pathway through KEGG orthologs, so not all of it need apply to this organism.
Only part of this genome's gene assignments is listed here.
Class: Metabolism > Glycan biosynthesis and metabolism

Lipopolysaccharide (LPS) is the major component of the outer membrane of Gram-negative bacteria consisting of three domains: a hydrophobic anchor called lipid A, a non-repeating core oligosaccharide (OS) and a repetitive glycan polymer called O-antigen or O-polysaccharide (O-PS). The enzymes for the biosynthesis of lipid A are well conserved among Gram-negative bacterial species. The core OS connecting lipid A with O-antigen is divided into inner and outer parts. Five core types, K-12 and R1-R4, are identified in Escherichia coli, with the common inner part composed of Kdo (ketodeoxyoctulosonic acid) and Hep (heptose) residues and the outer part made of various sugar residues. O-antigen is the most variable part used for serotyping of pathogenic Escherichia coli, where about 170 types are known. All three domains are involved in toxicity, pathogenicity, antimicrobial resistance and other activities.

KDO2-lipid A biosynthesis, Raetz pathway, LpxL-LpxM type (module M00060, partly present)
(1) UDP-N-acetyl-alpha-D-glucosamine => UDP-3-O-(3-hydroxytetradecanoyl)-N-acetylglucosamine. (3R)-3-Hydroxytetradecanoyl-[acyl-carrier protein] + UDP-N-acetyl-alpha-D-glucosamine <=> Acyl-carrier protein + UDP-3-O-(3-hydroxytetradecanoyl)-N-acetylglucosamine (R04567, EC 2.3.1.129). Catalysed by UDP-N-acetylglucosamine acyltransferase: lpxA (AB3N60_01735).
(2) UDP-3-O-(3-hydroxytetradecanoyl)-N-acetylglucosamine => UDP-3-O-(3-hydroxytetradecanoyl)-D-glucosamine. UDP-3-O-(3-hydroxytetradecanoyl)-N-acetylglucosamine + H2O <=> UDP-3-O-(3-hydroxytetradecanoyl)-D-glucosamine + Acetate (R04587, EC 3.5.1.108). Catalysed by UDP-3-O-[3-hydroxymyristoyl] N-acetylglucosamine deacetylase: lpxC (AB3N60_09265).
(3) UDP-3-O-(3-hydroxytetradecanoyl)-D-glucosamine => UDP-2,3-bis(3-hydroxytetradecanoyl)glucosamine. UDP-3-O-(3-hydroxytetradecanoyl)-D-glucosamine + (3R)-3-Hydroxytetradecanoyl-[acyl-carrier protein] <=> UDP-2,3-bis(3-hydroxytetradecanoyl)glucosamine + Acyl-carrier protein (R04550, EC 2.3.1.191). Catalysed by UDP-3-O-[3-hydroxymyristoyl] glucosamine N-acyltransferase: lpxD (AB3N60_03115), lpxD (AB3N60_12985).
(4) UDP-2,3-bis(3-hydroxytetradecanoyl)glucosamine => Lipid X. Reaction R04549.
(5) UDP-2,3-bis(3-hydroxytetradecanoyl)glucosamine + Lipid X => Lipid A disaccharide. UDP-2,3-bis(3-hydroxytetradecanoyl)glucosamine + Lipid X <=> UDP + Lipid A disaccharide (R04606, EC 2.4.1.182). Catalysed by lipid-A-disaccharide synthase: lpxB (AB3N60_10315).
(6) Lipid A disaccharide => 2,3,2'3'-Tetrakis(3-hydroxytetradecanoyl)-D-glucosaminyl-1,6-beta-D-glucosamine 1,4'-bisphosphate. ATP + Lipid A disaccharide <=> ADP + 2,3,2'3'-Tetrakis(3-hydroxytetradecanoyl)-D-glucosaminyl-1,6-beta-D-glucosamine 1,4'-bisphosphate (R04657, EC 2.7.1.130). Catalysed by tetraacyldisaccharide 4'-kinase: lpxK (AB3N60_04540).
(7) 2,3,2'3'-Tetrakis(3-hydroxytetradecanoyl)-D-glucosaminyl-1,6-beta-D-glucosamine 1,4'-bisphosphate => 3-Deoxy-D-manno-octulosonyl-lipid IV(A). Reaction R04658.
(8) 3-Deoxy-D-manno-octulosonyl-lipid IV(A) => KDO2-lipid IVA. Reaction R05074.
(9) KDO2-lipid IVA => Lauroyl-KDO2-lipid IV(A). Reaction R05146.
(10) Lauroyl-KDO2-lipid IV(A) => KDO2-lipid A. Reaction R05075.

Other genes on the map
- waaF (AB3N60_08880): lipopolysaccharide heptosyltransferase II [K02843; EC 2.4.99.24]
